Organism: Anthoceros agrestis
Source: MapMan bin assignment (PLAZA 5.0)

Genes assigned to this bin (2):
- AagrBONN_evm.TU.Sc2ySwM_228.3549
- AagrBONN_evm.TU.Sc2ySwM_228.5770

MapMan bin: Solute transport > carrier-mediated transport > DMT superfamily > NST-TPT group > nucleotide sugar transporter (UAfT)
Identifier: 24.2.1.1.10
Parent bin: Solute transport > carrier-mediated transport > DMT superfamily > NST-TPT group
